Organism: Massilia glaciei. Proteins placed by automatic annotation (unreviewed entries).

Member: glycine hydroxymethyltransferase (EC 2.1.2.1). Genes: glyA (C7C56_013155, A0A2U2HKD3)
  (6R)-5,10-methylene-5,6,7,8-tetrahydrofolate + glycine + H2O = (6S)-5,6,7,8-tetrahydrofolate + L-serine [RHEA:15481]
Member: methylenetetrahydrofolate reductase (NADH) (EC 1.5.1.54); methylenetetrahydrofolate reductase [NAD(P)H] (EC 1.5.1.20). Genes: metF (C7C56_018330, A0A2U2HHE4)
  (6S)-5-methyl-5,6,7,8-tetrahydrofolate + NAD(+) = (6R)-5,10-methylene-5,6,7,8-tetrahydrofolate + NADH + H(+) [RHEA:19821]
Member: methenyltetrahydrofolate cyclohydrolase (EC 3.5.4.9); methylenetetrahydrofolate dehydrogenase (NADP(+)) (EC 1.5.1.5). Genes: folD (C7C56_015435, A0A2U2HIY5)
  (6R)-5,10-methenyltetrahydrofolate + H2O = (6R)-10-formyltetrahydrofolate + H(+) [RHEA:23700]
  (6R)-5,10-methylene-5,6,7,8-tetrahydrofolate + NADP(+) = (6R)-5,10-methenyltetrahydrofolate + NADPH [RHEA:22812]

Pathway: tetrahydrofolate interconversion (one-carbon metabolism) in Massilia glaciei.
